A KEGG organism pathway
Organism: Actinotignum timonense (Prokaryotes > Bacteria > Actinomycetota > Actinotignum)
The steps and any description are KEGG's general ones. This genome's genes are matched to them by orthology.

[Reaction sequence 1 (genes listed for only part of it)]
(1) D-Ribulose 5-phosphate + Formaldehyde => D-arabino-Hex-3-ulose 6-phosphate. Reaction R05338. No gene is listed for this step.
(2) D-arabino-Hex-3-ulose 6-phosphate => D-Fructose 6-phosphate. Reaction R05339. No gene is listed for this step.
(3) D-Fructose 6-phosphate => D-Fructose 1,6-bisphosphate. ATP + D-Fructose 6-phosphate <=> ADP + D-Fructose 1,6-bisphosphate (R00756, EC 2.7.1.11). Catalysed by ATP-dependent phosphofructokinase / diphosphate-dependent phosphofructokinase: CYJ17_0002420.
(4) D-Fructose 1,6-bisphosphate <=> D-Glyceraldehyde 3-phosphate. D-Fructose 1,6-bisphosphate <=> Glycerone phosphate + D-Glyceraldehyde 3-phosphate (R01068, EC 4.1.2.13). Catalysed by fructose-bisphosphate aldolase, class II: fbaA (CYJ17_0001525).

[Further reactions]
Glycine => L-Serine. 5,10-Methylenetetrahydrofolate + Glycine + H2O <=> Tetrahydrofolate + L-Serine (R00945, EC 2.1.2.1). Catalysed by glycine hydroxymethyltransferase: glyA (CYJ17_0008140).
2-Phospho-D-glycerate <=> Phosphoenolpyruvate. 2-Phospho-D-glycerate <=> Phosphoenolpyruvate + H2O (R00658, EC 4.2.1.11). Catalysed by enolase 1/2/3: eno (CYJ17_0009420).
Phosphoenolpyruvate => Oxaloacetate. Orthophosphate + Oxaloacetate <=> H2O + Phosphoenolpyruvate + CO2 (R00345, EC 4.1.1.31). Catalysed by phosphoenolpyruvate carboxylase: ppc (CYJ17_0006865).
Acetate <=> Acetyl phosphate. ATP + Acetate <=> ADP + Acetyl phosphate (R00315, EC 2.7.2.1). Catalysed by acetate kinase: CYJ17_0008365.
Acetyl phosphate <=> Acetyl-CoA. Acetyl-CoA + Orthophosphate <=> CoA + Acetyl phosphate (R00230, EC 2.3.1.8). Catalysed by phosphate acetyltransferase: pta (CYJ17_0008360).
L-Serine => 5,10-Methylenetetrahydromethanopterin. L-Serine + 5,6,7,8-Tetrahydromethanopterin <=> 5,10-Methylenetetrahydromethanopterin + Glycine + H2O (R09099, EC 2.1.2.1). Catalysed by glycine hydroxymethyltransferase: glyA.
2-Phospho-D-glycerate <=> 3-Phospho-D-glycerate (R01518, EC 5.4.2.11). Catalysed by 2,3-bisphosphoglycerate-dependent phosphoglycerate mutase: CYJ17_0000460.
Formate => CO2. Formate + NAD+ <=> H+ + CO2 + NADH (R00519, EC 1.17.1.9). Catalysed by formate dehydrogenase: CYJ17_0001410.
S-(Hydroxymethyl)glutathione => S-Formylglutathione. S-(Hydroxymethyl)glutathione + NAD+ <=> S-Formylglutathione + NADH + H+ (R06983, EC 1.1.1.284). Catalysed by S-(hydroxymethyl)glutathione dehydrogenase / alcohol dehydrogenase: CYJ17_0008750.

The pathway described above: Methane metabolism - Actinotignum timonense
KEGG pathway atim00680
Class: Metabolism > Energy metabolism
